One subsystem of EMBL GEMs Clostridium gasigenes DSM 12272, a genome-scale metabolic model of Clostridium gasigenes DSM 12272: 3 reactions and 3 genes.
The model file names no subsystems; reactions are grouped by the subsystem or pathway that their identifiers have in BiGG, VMH, KEGG or MetaCyc, so a group may be only a fragment of its pathway.

1. 1,3-propanediol dehydrogenase, EC 1.1.1.202
   H+ + NADH + 3-Hydroxypropanal <-> NAD+ + 1,3-Propanediol  (cytosol)
   Genes: WP_089965274.1

2. Inositol 2-dehydrogenase, EC 1.1.1.18
   Myo-Inositol + NAD+ -> H+ + NADH + 2-Inosose  (cytosol)
   Genes: WP_089973317.1

3. Pyruvate,phosphate dikinase., EC 2.7.9.1
   ATP + Phosphate + Pyruvate -> AMP + H+ + Phosphoenolpyruvate + Diphosphate  (cytosol)
   Genes: WP_089970738.1

Subsystem: Central Metabolism